# Photosynthesis > photophosphorylation > photosystem II > LHC-II complex > component LHCb5

Organism: Glycine max
Source: MapMan bin assignment (MapMan store resource 533)

Genes assigned to this bin (4):
LOC100820327, LOC100806585, LOC100789786, LOC100817348

Identifier: 1.1.1.1.3
Parent bin: Photosynthesis > photophosphorylation > photosystem II > LHC-II complex
